Pathway: O-Antigen nucleotide sugar biosynthesis - Paenibacillus psychroresistens
KEGG pathway ppsc00541
Organism: Paenibacillus psychroresistens (Prokaryotes > Bacteria > Bacilli > Paenibacillus)
Projected from a reference pathway through KEGG orthologs, so not all of it need apply to this organism.
Class: Metabolism > Glycan biosynthesis and metabolism

[dTDP-L-Rha biosynthesis, Glc-1P => dTDP-L-Rha (module M00793, complete in this genome)]
1. D-Glucose 1-phosphate => dTDP-glucose. dTTP + D-Glucose 1-phosphate <=> Diphosphate + dTDP-glucose (R02328, EC 2.7.7.24). Catalysed by glucose-1-phosphate thymidylyltransferase: EHS13_28120.
2. dTDP-glucose => dTDP-4-oxo-6-deoxy-D-glucose. dTDP-glucose <=> dTDP-4-oxo-6-deoxy-D-glucose + H2O (R06513, EC 4.2.1.46). Catalysed by dTDP-glucose 4,6-dehydratase: rfbB (EHS13_28100).
3. dTDP-4-oxo-6-deoxy-D-glucose <=> dTDP-4-dehydro-beta-L-rhamnose (R06514, EC 5.1.3.13). Catalysed by dTDP-4-dehydrorhamnose 3,5-epimerase: rfbC (EHS13_08795), rfbC (EHS13_28115).
4. dTDP-4-dehydro-beta-L-rhamnose => dTDP-L-rhamnose. dTDP-L-rhamnose + NADP+ <=> dTDP-4-dehydro-beta-L-rhamnose + NADPH + H+ (R02777, EC 1.1.1.133). Catalysed by dTDP-4-dehydrorhamnose reductase: EHS13_00605, EHS13_17300, rfbD (EHS13_28095).

[GDP-DDmanHep biosynthesis, sedoheptulose-7P => GDP-DDmanHep (module M01028, complete in this genome)]
1. Sedoheptulose 7-phosphate <=> D-glycero-alpha-D-manno-Heptose 7-phosphate (R09769, EC 5.3.1.28). Catalysed by D-sedoheptulose 7-phosphate isomerase: EHS13_09985, EHS13_10160, EHS13_28195.
2. D-glycero-alpha-D-manno-Heptose 7-phosphate => D-glycero-alpha-D-manno-Heptose 1,7-bisphosphate. D-glycero-alpha-D-manno-Heptose 7-phosphate + ATP <=> D-glycero-alpha-D-manno-Heptose 1,7-bisphosphate + ADP (R09770, EC 2.7.1.168). Catalysed by D-glycero-alpha-D-manno-heptose-7-phosphate kinase: EHS13_28200.
3. D-glycero-alpha-D-manno-Heptose 1,7-bisphosphate => D-glycero-alpha-D-manno-Heptose 1-phosphate. D-glycero-alpha-D-manno-Heptose 1,7-bisphosphate + H2O <=> D-glycero-alpha-D-manno-Heptose 1-phosphate + Orthophosphate (R09771, EC 3.1.3.83). Catalysed by D-glycero-D-manno-heptose 1,7-bisphosphate phosphatase: EHS13_07970, EHS13_15360, EHS13_28185.
4. D-glycero-alpha-D-manno-Heptose 1-phosphate => GDP-D-glycero-alpha-D-manno-heptose. D-glycero-alpha-D-manno-Heptose 1-phosphate + GTP <=> GDP-D-glycero-alpha-D-manno-heptose + Diphosphate (R09772, EC 2.7.7.71). Catalysed by D-glycero-alpha-D-manno-heptose 1-phosphate guanylyltransferase: EHS13_28190.

[GDP-L-Fuc biosynthesis, GDP-Man => GDP-L-Fuc (module M01016, complete in this genome)]
1. GDP-mannose => GDP-4-dehydro-6-deoxy-D-mannose. GDP-mannose <=> GDP-4-dehydro-6-deoxy-D-mannose + H2O (R00888, EC 4.2.1.47). Catalysed by GDPmannose 4,6-dehydratase: gmd (EHS13_05235).
2. GDP-4-dehydro-6-deoxy-D-mannose => GDP-L-fucose. GDP-L-fucose + NADP+ <=> GDP-4-dehydro-6-deoxy-D-mannose + NADPH + H+ (R05692, EC 1.1.1.271). Catalysed by GDP-L-fucose synthase: EHS13_05230.

[CDP-Abe biosynthesis, Glc-1P => CDP-Abe (module M01030, partly present)]
1. D-Glucose 1-phosphate <=> CDP-glucose. CTP + D-Glucose 1-phosphate <=> Diphosphate + CDP-glucose (R00956, EC 2.7.7.33). Catalysed by glucose-1-phosphate cytidylyltransferase: rfbF (EHS13_28070).
2. CDP-glucose => CDP-4-dehydro-6-deoxy-D-glucose. CDP-glucose <=> CDP-4-dehydro-6-deoxy-D-glucose + H2O (R02426, EC 4.2.1.45). Catalysed by CDP-glucose 4,6-dehydratase: rfbG (EHS13_28065).
3. CDP-4-dehydro-6-deoxy-D-glucose => CDP-4-dehydro-3,6-dideoxy-D-glucose. CDP-4-dehydro-3,6-dideoxy-D-glucose + NAD+ + H2O <=> CDP-4-dehydro-6-deoxy-D-glucose + NADH + H+ (R03391, EC 1.17.1.1). Catalysed by CDP-4-dehydro-6-deoxyglucose reductase, E1: rfbH (EHS13_28080). Alternatively: CDP-4-dehydro-3,6-dideoxy-D-glucose + NADP+ + H2O <=> CDP-4-dehydro-6-deoxy-D-glucose + NADPH + H+ (R03392, EC 1.17.1.1). Catalysed by CDP-4-dehydro-6-deoxyglucose reductase, E1: rfbH.
4. CDP-4-dehydro-3,6-dideoxy-D-glucose => CDP-abequose. Reaction R08711. No gene is listed for this step.

[CMP-Pse5Ac7Ac biosynthesis, UDP-GlcNAc => CMP-Pse5Ac7Ac (module M01007, partly present)]
1. UDP-N-acetyl-alpha-D-glucosamine => UDP-2-acetamido-2,6-dideoxy-beta-L-arabino-hexos-4-ulose. UDP-N-acetyl-alpha-D-glucosamine <=> UDP-2-acetamido-2,6-dideoxy-beta-L-arabino-hexos-4-ulose + H2O (R09697, EC 4.2.1.115). Catalysed by UDP-N-acetylglucosamine 4,6-dehydratase: EHS13_00590, pseB (EHS13_05280), EHS13_08470.
2. UDP-2-acetamido-2,6-dideoxy-beta-L-arabino-hexos-4-ulose => UDP-4-amino-4,6-dideoxy-N-acetyl-beta-L-altrosamine. Reaction R09825. No gene is listed for this step.
3. UDP-4-amino-4,6-dideoxy-N-acetyl-beta-L-altrosamine => UDP-2,4-bis(acetamido)-2,4,6-trideoxy-beta-L-altropyranose. UDP-4-amino-4,6-dideoxy-N-acetyl-beta-L-altrosamine + Acetyl-CoA <=> UDP-2,4-bis(acetamido)-2,4,6-trideoxy-beta-L-altropyranose + CoA (R09842, EC 2.3.1.202). Catalysed by UDP-4-amino-4,6-dideoxy-N-acetyl-beta-L-altrosamine N-acetyltransferase: EHS13_28155.
4. UDP-2,4-bis(acetamido)-2,4,6-trideoxy-beta-L-altropyranose => 2,4-Bis(acetamido)-2,4,6-trideoxy-beta-L-altropyranose. UDP-2,4-bis(acetamido)-2,4,6-trideoxy-beta-L-altropyranose + H2O <=> 2,4-Bis(acetamido)-2,4,6-trideoxy-beta-L-altropyranose + UDP (R09834, EC 3.6.1.57). Catalysed by UDP-2,4-diacetamido-2,4,6-trideoxy-beta-L-altropyranose hydrolase: pseG (EHS13_05290).
5. 2,4-Bis(acetamido)-2,4,6-trideoxy-beta-L-altropyranose => Pseudaminic acid. Reaction R09841. No gene is listed for this step.
6. Pseudaminic acid => CMP-pseudaminic acid. Reaction R09843. No gene is listed for this step.

[Further reactions]
* UDP-glucose => UDP-glucuronate. UDP-glucose + H2O + 2 NAD+ <=> UDP-glucuronate + 2 NADH + 2 H+ (R00286, EC 1.1.1.22). Catalysed by UDPglucose 6-dehydrogenase: EHS13_03535, EHS13_08510, EHS13_12175, EHS13_21195, EHS13_28760.
* Sedoheptulose 7-phosphate <=> D-glycero-beta-D-manno-Heptose 7-phosphate (R05645, EC 5.3.1.28). Catalysed by D-sedoheptulose 7-phosphate isomerase: EHS13_09985, EHS13_10160, EHS13_28195.
* D-glycero-beta-D-manno-Heptose 1,7-bisphosphate => D-glycero-beta-D-manno-Heptose 1-phosphate. D-glycero-beta-D-manno-Heptose 1,7-bisphosphate + H2O <=> D-glycero-beta-D-manno-Heptose 1-phosphate + Orthophosphate (R05647, EC 3.1.3.82). Catalysed by D-glycero-D-manno-heptose 1,7-bisphosphate phosphatase: EHS13_07970, EHS13_15360, EHS13_28185.
* UDP-N-acetyl-2-amino-2-deoxy-D-glucuronate => UDP-2-acetamido-2-deoxy-alpha-D-ribo-hex-3-uluronate. UDP-N-acetyl-2-amino-2-deoxy-D-glucuronate + NAD+ <=> UDP-2-acetamido-2-deoxy-alpha-D-ribo-hex-3-uluronate + NADH + H+ (R10140, EC 1.1.1.335). Catalysed by UDP-N-acetyl-2-amino-2-deoxyglucuronate dehydrogenase: EHS13_28630.
* dTDP-4-oxo-6-deoxy-D-glucose => dTDP-4-amino-4,6-dideoxy-D-galactose. dTDP-4-amino-4,6-dideoxy-D-galactose + 2-Oxoglutarate <=> dTDP-4-oxo-6-deoxy-D-glucose + L-Glutamate (R04438, EC 2.6.1.59). Catalysed by dTDP-4-amino-4,6-dideoxygalactose transaminase: EHS13_28125.
* UDP-N-acetyl-alpha-D-glucosamine <=> UDP-N-acetyl-D-mannosamine (R00420, EC 5.1.3.14). Catalysed by UDP-N-acetylglucosamine 2-epimerase (non-hydrolysing): EHS13_00270, EHS13_17290.
* D-Mannose 1-phosphate <=> GDP-mannose. GTP + D-Mannose 1-phosphate <=> Diphosphate + GDP-mannose (R00885, EC 2.7.7.13). Catalysed by mannose-1-phosphate guanylyltransferase: EHS13_05625, EHS13_21190, EHS13_29055.
* D-Glucose 1-phosphate <=> UDP-glucose. UTP + D-Glucose 1-phosphate <=> Diphosphate + UDP-glucose (R00289, EC 2.7.7.9). Catalysed by UTP--glucose-1-phosphate uridylyltransferase: galU (EHS13_05575), galU (EHS13_08550), EHS13_10745, galU (EHS13_19710), galU (EHS13_21250).
* N-Acetyl-alpha-D-glucosamine 1-phosphate => UDP-N-acetyl-alpha-D-glucosamine. UTP + N-Acetyl-alpha-D-glucosamine 1-phosphate <=> Diphosphate + UDP-N-acetyl-alpha-D-glucosamine (R00416, EC 2.7.7.23). Catalysed by bifunctional UDP-N-acetylglucosamine pyrophosphorylase / glucosamine-1-phosphate N-acetyltransferase: glmU (EHS13_01485).

[Modules complete in this genome]
* dTDP-L-Rha biosynthesis, Glc-1P => dTDP-L-Rha (M00793)
* GDP-L-Fuc biosynthesis, GDP-Man => GDP-L-Fuc (M01016)
* GDP-DDmanHep biosynthesis, sedoheptulose-7P => GDP-DDmanHep (M01028)
